(R)-pantothenate biosynthesis in Ureibacillus massiliensis 4400831 = CIP 108448 = CCUG 49529

Class: Cofactor biosynthesis. Proteins placed by automatic annotation (unreviewed entries).

Sub-pathway: (R)-pantoate from 3-methyl-2-oxobutanoate
Step 1 of 2: 3-methyl-2-oxobutanoate hydroxymethyltransferase (EC 2.1.2.11). Genes: panB (CD30_11345, A0A0A3JU38)
  (6R)-5,10-methylene-5,6,7,8-tetrahydrofolate + 3-methyl-2-oxobutanoate + H2O = 2-dehydropantoate + (6S)-5,6,7,8-tetrahydrofolate [RHEA:11824]
Step 2 of 2: 2-dehydropantoate 2-reductase (EC 1.1.1.169). Genes: CD30_09215 (A0A0A3J1J3), CD30_08635 (A0A0A3J1R2), CD30_02270 (A0A0A3J5G3), CD30_08600 (A0A0A3J6Z4)
  (R)-pantoate + NADP(+) = 2-dehydropantoate + NADPH + H(+) [RHEA:16233]

Sub-pathway: beta-alanine from L-aspartate
Step 1 of 1: aspartate 1-decarboxylase (EC 4.1.1.11). Genes: panD (CD30_11335, A0A0A3J485)
  L-aspartate + H(+) = beta-alanine + CO2 [RHEA:19497]

Sub-pathway: (R)-pantothenate from (R)-pantoate and beta-alanine
Step 1 of 1: pantoate--beta-alanine ligase (AMP-forming) (EC 6.3.2.1). Genes: panC (CD30_11340, A0A0A3J0P0)
  (R)-pantoate + beta-alanine + ATP = (R)-pantothenate + AMP + diphosphate + H(+) [RHEA:10912]
